AGORA2 Lactobacillus gasseri MV 22: Urea cycle
Organism: Lactobacillus gasseri MV 22
4 reactions and 4 genes.
Reactions are grouped by the subsystem they have in other AGORA2 strains.

reaction | equation | compartment | EC | gene rule | PMID
Arginase | L-arginine + H2O -> Ornithine + Urea | cytoplasm | 3.5.3.1 | - | -
Ornithine Decarboxylase | H+ + Ornithine -> CO2 + Putrescine | cytoplasm | 4.1.1.17 | Lactobacillus_gasseri_MV_22__.RAST.CDS.2069 or Lactobacillus_gasseri_MV_22__.RAST.CDS.2070 or Lactobacillus_gasseri_MV_22__.RAST.CDS.2067 or Lactobacillus_gasseri_MV_22__.RAST.CDS.2068 | -
Spermidine Synthase | S-Adenosylmethioninamine + Putrescine -> 5-Methylthioadenosine + H+ + Spermidine | cytoplasm | 2.5.1.16 | - | -
L-Glutamate 5-Semialdehyde Dehydratase (Spontaneous) | L-Glutamate 5-semialdehyde -> 1-Pyrroline-5-carboxylate + H2O + H+ | cytoplasm | - | - | -

Genes: Lactobacillus_gasseri_MV_22__.RAST.CDS.2069, Lactobacillus_gasseri_MV_22__.RAST.CDS.2070, Lactobacillus_gasseri_MV_22__.RAST.CDS.2067, Lactobacillus_gasseri_MV_22__.RAST.CDS.2068